Serotonergic synapse - Budorcas taxicolor (takin)
KEGG pathway btax04726
Organism: Budorcas taxicolor (takin) (Eukaryotes > Animals > Mammals > Artiodactyla)
Derived from the reference map by orthology, which does not show that the pathway is active here.
Class: Organismal Systems > Nervous system

Serotonin (5-Hydroxytryptamine, 5-HT) is a monoamine neurotransmitter that plays important roles in physiological functions such as learning and memory, emotion, sleep, pain, motor function and endocrine secretion, as well as in pathological states including abnormal mood and cognition. Once released from presynaptic axonal terminals, 5-HT binds to receptors, which have been divided into 7 subfamilies on the basis of conserved structures and signaling mechanisms. These families include the ionotropic 5-HT3 receptors and G-protein-coupled 5-HT receptors, the 5-HT1 (Gi /Go -coupled), 5-HT2(Gq-coupled), 5-HT4/6/7 (Gs-coupled) and 5-HT5 receptors. Presynaptically localized 5-HT1B receptors are thought to be the autoreceptors that suppress excess 5-HT release. 5-HT's actions are terminated by transporter- mediated reuptake into neurons, leading to catabolism by monoamine oxidase.

## Interactions and regulation (reference wiring, genes placed by orthology)
  Calcium cation activates TRPC1.
  Serotonin activates HTR2A/HTR2B/HTR2C.
  HTR2A/HTR2B/HTR2C activates GNAQ.
  GNAQ activates PLCB2 group (PLCB2, PLCB1, PLCB4, PLCB3).
  PLCB2 group activates D-myo-Inositol 1,4,5-trisphosphate.
  D-myo-Inositol 1,4,5-trisphosphate activates ITPR1/ITPR2/ITPR3.
  Serotonin activates HTR3A, HTR4/HTR6/HTR7, HTR1D group (HTR1D, HTR1B, HTR1E, HTR1F, HTR1A) and HTR5A/128043813 [HTR5].
  HTR2A/HTR2B/HTR2C activates CACNA1C group (CACNA1C, CACNA1D, CACNA1F, CACNA1S).
  GNAQ activates PLA2G4D group (PLA2G4D, PLA2G4E, PLA2G4F, PLA2G4B, PLA2G4A).
  HTR5A/128043813 [HTR5] activates GNAI3 group (GNAI3, GNAI1, GNAI2, GNAO1, GNB1, GNB2, GNB3, GNB4, GNB5, GNG3, GNG4, 128046927 [GNGT1]).
  GNAI3 group activates PLCB2 group and KCNJ3 group (KCNJ3, KCNJ6, KCNJ9, KCNJ5).
  GNAI3 group inhibits CACNA1A/CACNA1B and ADCY5.
  HTR1D group activates GNAI3 group.
  HTR4/HTR6/HTR7 activates GNAS/128058829 [GNAS].
  GNAS/128058829 [GNAS] activates ADCY5.
  Diacylglycerol activates PRKCA/PRKCB/PRKCG.
  Calcium cation activates PRKCA/PRKCB/PRKCG.
  PTGS1/PTGS2 indirectly inhibits ADCY5.
  PRKCA/PRKCB/PRKCG inhibits CASP3.
  Calcium cation indirectly activates HRAS/KRAS/NRAS and DUSP1.
  DUSP1 inhibits MAPK3/MAPK1 by dephosphorylation.
  MAPK3/MAPK1 activates PRKCA/PRKCB/PRKCG.
  HRAS/KRAS/NRAS activates ARAF/BRAF/RAF1.
  ARAF/BRAF/RAF1 activates MAP2K1.
  MAP2K1 activates MAPK3/MAPK1 by phosphorylation.
  RAPGEF3 activates 3',5'-Cyclic AMP.
  3',5'-Cyclic AMP activates PRKACB/PRKACA.

## Genes
  MAOB (128069783): amine oxidase [flavin-containing] B [K00274; EC 1.4.3.4]
  MAOA (128069877): amine oxidase [flavin-containing] A [K00274; EC 1.4.3.4]
  128064757: polyunsaturated fatty acid lipoxygenase ALOX12 [K00458; EC 1.13.11.31]
  128065118: polyunsaturated fatty acid (12S)\/(13S)-lipoxygenase, epidermal-type-like [K00458; EC 1.13.11.31]
  128065115: polyunsaturated fatty acid lipoxygenase ALOX15 [K00460; EC 1.13.11.33]
  ALOX5 (128048043): polyunsaturated fatty acid 5-lipoxygenase [K00461; EC 1.13.11.34]
  TPH2 (128047987): tryptophan 5-hydroxylase 2 [K00502; EC 1.14.16.4]
  TPH1 (128060565): tryptophan 5-hydroxylase 1 [K00502; EC 1.14.16.4]
  PTGS1 (128055815): prostaglandin G/H synthase 1 [K00509; EC 1.14.99.1]
  DDC (128046556): aromatic-L-amino-acid decarboxylase isoform X1 [K01593; EC 4.1.1.28, 4.1.1.105]
  CASP3 (128068336): caspase-3 [K02187; EC 3.4.22.56]
  PRKCA (128065393): protein kinase C alpha type isoform X1 [K02677; EC 2.7.11.13]
  HRAS (128068689): GTPase HRas isoform X1 [K02833]
  HTR1D (128043399): 5-hydroxytryptamine receptor 1D [K04153]
  HTR1B (128053456): 5-hydroxytryptamine receptor 1B [K04153]
  HTR1E (128053486): 5-hydroxytryptamine receptor 1E [K04153]
  HTR1F (128054042): 5-hydroxytryptamine receptor 1F [K04153]
  HTR1A (128066205): 5-hydroxytryptamine receptor 1A [K04153]
  HTR2A (128057812): 5-hydroxytryptamine receptor 2A [K04157]
  HTR2B (128064401): 5-hydroxytryptamine receptor 2B [K04157]
  HTR2C (128070228): 5-hydroxytryptamine receptor 2C [K04157]
  HTR4 (128051051): 5-hydroxytryptamine receptor 4 [K04160]
  128043813: 5-hydroxytryptamine receptor 5 [K04161]
  HTR5A (128047068): 5-hydroxytryptamine receptor 5A [K04161]
  HTR6 (128067942): 5-hydroxytryptamine receptor 6 [K04162]
  HTR7 (128068006): 5-hydroxytryptamine receptor 7 [K04163]
  CACNA1A (128050795): voltage-dependent P/Q-type calcium channel subunit alpha-1A [K04344]
  PRKACB (128044465): cAMP-dependent protein kinase catalytic subunit beta [K04345; EC 2.7.11.11]
  PRKACA (128050339): cAMP-dependent protein kinase catalytic subunit alpha [K04345; EC 2.7.11.11]
  BRAF (128046969): serine/threonine-protein kinase B-raf isoform X1 [K04365; EC 2.7.11.1]
  RAF1 (128043403): RAF proto-oncogene serine/threonine-protein kinase isoform X1 [K04366; EC 2.7.11.1]
  MAP2K1 (128054045): dual specificity mitogen-activated protein kinase kinase 1 [K04368; EC 2.7.12.2]
  MAPK3 (128043958): mitogen-activated protein kinase 3 [K04371; EC 2.7.11.24]
  MAPK1 (128062160): mitogen-activated protein kinase 1 [K04371; EC 2.7.11.24]
  APP (128055528): amyloid-beta precursor protein isoform X1 [K04520]
  GNAO1 (128062941): guanine nucleotide-binding protein G(o) subunit alpha [K04534]
  GNB1 (128061341): guanine nucleotide-binding protein G(I)/G(S)/G(T) subunit beta-1 [K04536]
  GNB2 (128068195): guanine nucleotide-binding protein G(I)/G(S)/G(T) subunit beta-2 [K04537]
  GNB4 (128050433): guanine nucleotide-binding protein subunit beta-4 [K04538]
  GNB5 (128054091): guanine nucleotide-binding protein subunit beta-5 [K04539]
  GNG3 (128068668): guanine nucleotide-binding protein G(I)/G(S)/G(O) subunit gamma-3 [K04540]
  GNG4 (128048580): guanine nucleotide-binding protein G(I)/G(S)/G(O) subunit gamma-4 [K04541]
  128046927: guanine nucleotide-binding protein G(T) subunit gamma-T1 [K04548]
  GNAI3 (128044413): guanine nucleotide-binding protein G(i) subunit alpha-3 [K04630]
  GNAI1 (128046449): guanine nucleotide-binding protein G(i) subunit alpha-1 [K04630]
  GNAI2 (128057155): guanine nucleotide-binding protein G(i) subunit alpha-2 [K04630]
  GNAS (128058250): guanine nucleotide-binding protein G(s) subunit alpha isoforms XLas [K04632]
  128058829: guanine nucleotide-binding protein G(s) subunit alpha [K04632]
  GNAQ (128052307): guanine nucleotide-binding protein G(q) subunit alpha [K04634]
  HTR3A (128060676): 5-hydroxytryptamine receptor 3A [K04819]
  CACNA1B (128055241): voltage-dependent N-type calcium channel subunit alpha-1B [K04849]
  CACNA1C (128048945): voltage-dependent L-type calcium channel subunit alpha-1C [K04850]
  CACNA1D (128052044): voltage-dependent L-type calcium channel subunit alpha-1D [K04851]
  CACNA1F (128070004): voltage-dependent L-type calcium channel subunit alpha-1F [K04853]
  CACNA1S (128061188): voltage-dependent L-type calcium channel subunit alpha-1S isoform X1 [K04857]
  KCND2 (128046588): potassium voltage-gated channel Shal-related subfamily D member 2 [K04892]
  KCNN2 (128054239): potassium intermediate/small conductance calcium-activated channel subfamily N member 2 [K04943]
  ITPR1 (128046429): inositol 1,4,5-trisphosphate receptor type 1 [K04958]
  ITPR2 (128048527): inositol 1,4,5-trisphosphate receptor type 2 [K04959]
  ITPR3 (128056281): inositol 1,4,5-trisphosphate receptor type 3 [K04960]
  TRPC1 (128046381): short transient receptor potential channel 1 [K04964]
  KCNJ3 (128043525): G protein-activated inward rectifier potassium channel 1 [K04997]
  KCNJ5 (128069002): potassium inwardly-rectifying channel subfamily J member 5 [K04999]
  KCNJ6 (128053340): G protein-activated inward rectifier potassium channel 2 [K05000]
  KCNJ9 (128045248): potassium inwardly-rectifying channel subfamily J member 9 [K05002]
  SLC6A4 (128065184): solute carrier family 6 (neurotransmitter transporter, serotonin) member 4 [K05037]
  GABRB1 (128049767): gamma-aminobutyric acid receptor subunit beta-1 [K05181]
  GABRB2 (128051328): gamma-aminobutyric acid receptor subunit beta-2 [K05181]
  GABRB3 (128066802): gamma-aminobutyric acid receptor subunit beta-3 [K05181]
  PLCB2 (128054050): 1-phosphatidylinositol 4,5-bisphosphate phosphodiesterase beta-2 [K05858; EC 3.1.4.11]
  PLCB1 (128058011): 1-phosphatidylinositol 4,5-bisphosphate phosphodiesterase beta-1 [K05858; EC 3.1.4.11]
  PLCB4 (128058303): 1-phosphatidylinositol 4,5-bisphosphate phosphodiesterase beta-4 [K05858; EC 3.1.4.11]
  PLCB3 (128068545): 1-phosphatidylinositol 4,5-bisphosphate phosphodiesterase beta-3 [K05858; EC 3.1.4.11]
  128067928: cytochrome P450 2C23-like [K07413; EC 1.14.14.1]
  128067935: cytochrome P450 2C19-like [K07413; EC 1.14.14.1]
  128067944: cytochrome P450 2C9-like [K07413; EC 1.14.14.1]
  128067982: cytochrome P450 2C31 [K07413; EC 1.14.14.1]
  128067983: cytochrome P450 2C31-like isoform X1 [K07413; EC 1.14.14.1]
  128067984: cytochrome P450 2C31-like [K07413; EC 1.14.14.1]
  128068009: cytochrome P450 2C18-like [K07413; EC 1.14.14.1]
  128047526: cytochrome P450 2D14-like [K07414; EC 1.14.14.1]
  128047527: cytochrome P450 2D14-like [K07414; EC 1.14.14.1]
  128047529: cytochrome P450 2D14-like [K07414; EC 1.14.14.1]
  128047530: cytochrome P450 2D14 [K07414; EC 1.14.14.1]
  128048265: cytochrome P450 2D14-like [K07414; EC 1.14.14.1]
  128048268: cytochrome P450 2D14-like [K07414; EC 1.14.14.1]
  128048328: cytochrome P450 2D14-like [K07414; EC 1.14.14.1]
  128048332: cytochrome P450 2D14-like [K07414; EC 1.14.14.1]
  128044628: cytochrome P450 2J2-like [K07418; EC 1.14.14.1, 1.14.14.73, 1.14.14.74, 1.14.14.75]
  128044629: cytochrome P450 2J2-like [K07418; EC 1.14.14.1, 1.14.14.73, 1.14.14.74, 1.14.14.75]
  128045187: cytochrome P450 2J2 [K07418; EC 1.14.14.1, 1.14.14.73, 1.14.14.74, 1.14.14.75]
  128045296: cytochrome P450 4X1 [K07428; EC 1.14.14.1]
  GNB3 (128047979): guanine nucleotide-binding protein G(I)/G(S)/G(T) subunit beta-3 [K07825]
  KRAS (128047937): GTPase KRas [K07827]
  NRAS (128044537): GTPase NRas [K07828]
  RAPGEF3 (128049033): rap guanine nucleotide exchange factor 3 [K08014]
  ALOX12B (128064994): arachidonate 12-lipoxygenase, 12R-type [K08021; EC 1.13.11.-]
  128065061: polyunsaturated fatty acid lipoxygenase ALOX15B-like [K08022; EC 1.13.11.33, 1.13.11.-]
  ADCY5 (128067499): adenylate cyclase type 5 [K08045; EC 4.6.1.1]
  SLC18A1 (128052590): MFS transporter, DHA1 family, solute carrier family 18 (vesicular amine transporter), member A1/2 [K08155]
  SLC18A2 (128067696): MFS transporter, DHA1 family, solute carrier family 18 (vesicular amine transporter), member A1/2 [K08155]
  ARAF (128070468): serine/threonine-protein kinase A-Raf isoform X1 [K08845; EC 2.7.11.1]
  PTGS2 (128061601): prostaglandin G/H synthase 2 [K11987; EC 1.14.99.1]
  PLA2G4D (128053914): cytosolic phospholipase A2 delta [K16342; EC 3.1.1.4]
  PLA2G4E (128053916): cytosolic phospholipase A2 epsilon [K16342; EC 3.1.1.4]
  PLA2G4F (128053917): cytosolic phospholipase A2 zeta [K16342; EC 3.1.1.4]
  PLA2G4B (128054024): cytosolic phospholipase A2 beta [K16342; EC 3.1.1.4]
  PLA2G4A (128061302): cytosolic phospholipase A2 [K16342; EC 3.1.1.4]
  PRKCB (128066420): protein kinase C beta type [K19662; EC 2.7.11.13]
  PRKCG (128063096): protein kinase C gamma type [K19663; EC 2.7.11.13]
  DUSP1 (128065956): dual specificity protein phosphatase 1 [K21278; EC 3.1.3.16, 3.1.3.48]
